Organism: Zea mays
Source: MapMan bin assignment (MapMan store resource 537)

Genes assigned to this bin (1):
- LOC103635163 (hydroxyethylthiazole kinase-like)

MapMan bin: Coenzyme metabolism > thiamine pyrophosphate biosynthesis > thiazole moiety > hydroxyethylthiazole kinase (HETK)
Identifier: 7.2.2.2
Parent bin: Coenzyme metabolism > thiamine pyrophosphate biosynthesis > thiazole moiety
